# Flcn
Organism: Mus musculus (translated from human by orthology)
Evidence: text mining, prediction, high-throughput screens or automatic expansion of pathway diagrams; not curated as such by hand
Identifier: Q8QZS3
Protein name: Folliculin

Text-mined or predicted regulation:
1. Tfe3 (Transcription factor E3) induces transcription of Flcn [ExTRI; PMID 21209915]
2. Transcription factors without a cited paper, each regulates transcription of Flcn: Ctcf, E2f1, Egr1, Esr1, Ets1, Hnf4a, Mitf [PAZAR, DoRothEA confidence D]; Ep300 [ENCODE-proximal]; Klf1, Srebf2 [ReMap, DoRothEA confidence D]